EMBL GEMs Ketogulonicigenium robustum SPU B003: Glycerophospholipid metabolism
Organism: Ketogulonicigenium robustum SPU B003
116 reactions and 13 genes.
The model file names no subsystems; reactions are grouped by the subsystem or pathway that their identifiers have in BiGG, VMH, KEGG or MetaCyc, so a group may be only a fragment of its pathway.

reaction | equation | compartment | EC | gene rule | PMID
2-acyl-glycerophospho-ethanolamine acyltransferase (n-C12:0) | 2-Acyl-sn-glycero-3-phosphoethanolamine (n-C12:0) + ATP + Dodecanoate (n-C12:0) -> AMP + Phosphatidylethanolamine (didodecanoyl, n-C12:0) + Diphosphate | cytosol | - | - | -
2-acyl-glycerophospho-ethanolamine acyltransferase (n-C18:1) | 2-Acyl-sn-glycero-3-phosphoethanolamine (n-C18:1) + ATP + Octadecenoate (n-C18:1) -> AMP + Phosphatidylethanolamine (dioctadec-11-enoyl, n-C18:1) + Diphosphate | cytosol | - | - | -
Acyl-(acyl carrier protein):phosphate acyltransferase (C12:0) | Dodecanoyl-ACP (n-C12:0ACP) + H+ + Phosphate -> Acyl carrier protein + Dodecanoly-phosphate (n-C12:0) | cytosol | - | WP_085786075.1 or (WP_013383938.1 and WP_085786075.1) | -
Acyl-phosphate:glycerol-3-phosphate acyltransferase (C12:0) | Dodecanoly-phosphate (n-C12:0) + Glycerol 3-phosphate -> 1-dodecanoyl-sn-glycerol 3-phosphate + H+ + Phosphate | cytosol | - | WP_085785420.1 | -
1-tetradecanoyl-sn-glycerol 3-phosphate O-acyltransferase (n-C12:0) | 1-dodecanoyl-sn-glycerol 3-phosphate + Dodecanoyl-ACP (n-C12:0ACP) -> Acyl carrier protein + 1,2-didodecanoyl-sn-glycerol 3-phosphate | cytosol | 2.3.1.51 | WP_085785424.1 | -
CDP-diacylglycerol synthetase (n-C12:0) | CTP + H+ + 1,2-didodecanoyl-sn-glycerol 3-phosphate -> CDP-1,2-didodecanoylglycerol + Diphosphate | cytosol | 2.7.7.41 | WP_085785911.1 | -
Phosphatidylglycerol synthase (n-C12:0) | CDP-1,2-didodecanoylglycerol + Glycerol 3-phosphate -> CMP + H+ + Phosphatidylglycerophosphate (didodecanoyl, n-C12:0) | cytosol | 2.7.8.5 | WP_085785399.1 | -
Phosphatidylglycerol phosphate phosphatase (n-C14:0) | H2O + Phosphatidylglycerophosphate (didodecanoyl, n-C12:0) -> Phosphatidylglycerol (didodecanoyl, n-C12:0) + Phosphate | cytosol | 3.1.3.27 | WP_085786159.1 | -
Acyl-(acyl carrier protein):phosphate acyltransferase (C14:0) | H+ + Myristoyl-ACP (n-C14:0ACP) + Phosphate -> Acyl carrier protein + Tetradecanoyl-phosphate (n-C14:0) | cytosol | - | WP_085786075.1 or (WP_013383938.1 and WP_085786075.1) | -
Acyl-phosphate:glycerol-3-phosphate acyltransferase (C14:0) | Glycerol 3-phosphate + Tetradecanoyl-phosphate (n-C14:0) -> 1-tetradecanoyl-sn-glycerol 3-phosphate + H+ + Phosphate | cytosol | - | WP_085785420.1 | -
1-tetradecanoyl-sn-glycerol 3-phosphate O-acyltransferase (n-C14:0) | 1-tetradecanoyl-sn-glycerol 3-phosphate + Myristoyl-ACP (n-C14:0ACP) -> Acyl carrier protein + 1,2-ditetradecanoyl-sn-glycerol 3-phosphate | cytosol | 2.3.1.51 | WP_085785424.1 | -
CDP-diacylglycerol synthetase (n-C14:0) | CTP + H+ + 1,2-ditetradecanoyl-sn-glycerol 3-phosphate -> CDP-1,2-ditetradecanoylglycerol + Diphosphate | cytosol | 2.7.7.41 | WP_085785911.1 | -
Phosphatidylglycerol synthase (n-C14:0) | CDP-1,2-ditetradecanoylglycerol + Glycerol 3-phosphate -> CMP + H+ + Phosphatidylglycerophosphate (ditetradecanoyl, n-C14:0) | cytosol | - | WP_085785399.1 | -
Acyl-(acyl carrier protein):phosphate acyltransferase (C14:1) | H+ + Phosphate + Cis-tetradec-7-enoyl-[acyl-carrier protein] (n-C14:1) -> Acyl carrier protein + Tetradecanoyl-phosphate (n-C14:1) | cytosol | - | WP_085786075.1 or (WP_013383938.1 and WP_085786075.1) | -
Acyl-phosphate:glycerol-3-phosphate acyltransferase (C14:1) | Glycerol 3-phosphate + Tetradecanoyl-phosphate (n-C14:1) -> 1-tetradec-7-enoyl-sn-glycerol 3-phosphate + H+ + Phosphate | cytosol | - | WP_085785420.1 | -
1-tetradec-7-enoyl-sn-glycerol 3-phosphate O-acyltransferase (n-C14:1) | 1-tetradec-7-enoyl-sn-glycerol 3-phosphate + Cis-tetradec-7-enoyl-[acyl-carrier protein] (n-C14:1) -> Acyl carrier protein + 1,2-ditetradec-7-enoyl-sn-glycerol 3-phosphate | cytosol | 2.3.1.51 | WP_085785424.1 | -
CDP-diacylglycerol synthetase (n-C14:1) | CTP + H+ + 1,2-ditetradec-7-enoyl-sn-glycerol 3-phosphate -> CDP-1,2-ditetradec-7-enoylglycerol + Diphosphate | cytosol | 2.7.7.41 | WP_085785911.1 | -
Phosphatidylglycerol synthase (n-C14:1) | CDP-1,2-ditetradec-7-enoylglycerol + Glycerol 3-phosphate -> CMP + H+ + Phosphatidylglycerophosphate (ditetradec-7-enoyl, n-C14:1) | cytosol | - | WP_085785399.1 | -
Phosphatidylglycerol phosphate phosphatase (n-C14:1) | H2O + Phosphatidylglycerophosphate (ditetradec-7-enoyl, n-C14:1) -> Phosphatidylglycerol (ditetradec-7-enoyl, n-C14:1) + Phosphate | cytosol | - | - | -
Acyl-(acyl carrier protein):phosphate acyltransferase (C16:0) | H+ + Palmitoyl-ACP (n-C16:0ACP) + Phosphate -> Acyl carrier protein + Hexadecanoyl-phosphate (n-C16:0) | cytosol | - | WP_085786075.1 or (WP_013383938.1 and WP_085786075.1) | -
Acyl-phosphate:glycerol-3-phosphate acyltransferase (C16:0) | Glycerol 3-phosphate + Hexadecanoyl-phosphate (n-C16:0) -> 1-hexadecanoyl-sn-glycerol 3-phosphate + H+ + Phosphate | cytosol | - | WP_085785420.1 | -
1-hexadecanoyl-sn-glycerol 3-phosphate O-acyltransferase (n-C16:0) | 1-hexadecanoyl-sn-glycerol 3-phosphate + Palmitoyl-ACP (n-C16:0ACP) -> Acyl carrier protein + 1,2-dihexadecanoyl-sn-glycerol 3-phosphate | cytosol | 2.3.1.51 | WP_085785424.1 | -
CDP-diacylglycerol synthetase (n-C16:0) | CTP + H+ + 1,2-dihexadecanoyl-sn-glycerol 3-phosphate -> CDP-1,2-dihexadecanoylglycerol + Diphosphate | cytosol | 2.7.7.41 | WP_085785911.1 | -
Phosphatidylglycerol synthase (n-C16:0) | CDP-1,2-dihexadecanoylglycerol + Glycerol 3-phosphate -> CMP + H+ + Phosphatidylglycerophosphate (dihexadecanoyl, n-C16:0) | cytosol | 2.7.8.5 | WP_085785399.1 | -
Phosphatidylglycerol phosphate phosphatase (n-C16:0) | H2O + Phosphatidylglycerophosphate (dihexadecanoyl, n-C16:0) -> Phosphatidylglycerol (dihexadecanoyl, n-C16:0) + Phosphate | cytosol | 3.1.3.27 | WP_085786159.1 | -
Acyl-(acyl carrier protein):phosphate acyltransferase (C16:1) | H+ + Cis-hexadec-9-enoyl-[acyl-carrier protein] (n-C16:1) + Phosphate -> Acyl carrier protein + Hexadecanoyl-phosphate (n-C16:1) | cytosol | - | WP_085786075.1 or (WP_013383938.1 and WP_085786075.1) | -
Acyl-phosphate:glycerol-3-phosphate acyltransferase (C16:1) | Glycerol 3-phosphate + Hexadecanoyl-phosphate (n-C16:1) -> 1-hexadec-9-enoyl-sn-glycerol 3-phosphate + H+ + Phosphate | cytosol | - | WP_085785420.1 | -
1-hexadec-7-enoyl-sn-glycerol 3-phosphate O-acyltransferase (n-C16:1) | 1-hexadec-9-enoyl-sn-glycerol 3-phosphate + Cis-hexadec-9-enoyl-[acyl-carrier protein] (n-C16:1) -> Acyl carrier protein + 1,2-dihexadec-9-enoyl-sn-glycerol 3-phosphate | cytosol | 2.3.1.51 | WP_085785424.1 | -
CDP-diacylglycerol synthetase (n-C16:1) | CTP + H+ + 1,2-dihexadec-9-enoyl-sn-glycerol 3-phosphate -> CDP-1,2-dihexadec-9-enoylglycerol + Diphosphate | cytosol | 2.7.7.41 | WP_085785911.1 | -
Phosphatidylglycerol synthase (n-C16:1) | CDP-1,2-dihexadec-9-enoylglycerol + Glycerol 3-phosphate -> CMP + H+ + Phosphatidylglycerophosphate (dihexadec-9-enoyl, n-C16:1) | cytosol | 2.7.8.5 | WP_085785399.1 | -
Phosphatidylglycerol phosphate phosphatase (n-C16:1) | H2O + Phosphatidylglycerophosphate (dihexadec-9-enoyl, n-C16:1) -> Phosphatidylglycerol (dihexadec-9-enoyl, n-C16:1) + Phosphate | cytosol | 3.1.3.27 | WP_085786159.1 | -
Acyl-(acyl carrier protein):phosphate acyltransferase (C18:0) | H+ + Octadecanoyl-ACP (n-C18:0ACP) + Phosphate -> Acyl carrier protein + Octadecanoyl-phosphate (n-C18:0) | cytosol | - | WP_085786075.1 or (WP_013383938.1 and WP_085786075.1) | -
Acyl-phosphate:glycerol-3-phosphate acyltransferase (C18:0) | Glycerol 3-phosphate + Octadecanoyl-phosphate (n-C18:0) -> 1-octadecanoyl-sn-glycerol 3-phosphate + H+ + Phosphate | cytosol | - | WP_085785420.1 | -
1-octadecanoyl-sn-glycerol 3-phosphate O-acyltransferase (n-C18:0) | 1-octadecanoyl-sn-glycerol 3-phosphate + Octadecanoyl-ACP (n-C18:0ACP) -> Acyl carrier protein + 1,2-dioctadecanoyl-sn-glycerol 3-phosphate | cytosol | 2.3.1.51 | WP_085785424.1 | -
CDP-diacylglycerol synthetase (n-C18:0) | CTP + H+ + 1,2-dioctadecanoyl-sn-glycerol 3-phosphate -> CDP-1,2-dioctadecanoylglycerol + Diphosphate | cytosol | 2.7.7.41 | WP_085785911.1 | -
Phosphatidylglycerol synthase (n-C18:0) | CDP-1,2-dioctadecanoylglycerol + Glycerol 3-phosphate -> CMP + H+ + Phosphatidylglycerophosphate (dioctadecanoyl, n-C18:0) | cytosol | 2.7.8.5 | WP_085785399.1 | -
Phosphatidylglycerol phosphate phosphatase (n-C18:0) | H2O + Phosphatidylglycerophosphate (dioctadecanoyl, n-C18:0) -> Phosphatidylglycerol (dioctadecanoyl, n-C18:0) + Phosphate | cytosol | 3.1.3.27 | WP_085786159.1 | -
Acyl-(acyl carrier protein):phosphate acyltransferase (C18:1) | H+ + Cis-octadec-11-enoyl-[acyl-carrier protein] (n-C18:1) + Phosphate -> Acyl carrier protein + Octadecanoyl-phosphate (n-C18:1) | cytosol | - | WP_085786075.1 or (WP_013383938.1 and WP_085786075.1) | -
Acyl-phosphate:glycerol-3-phosphate acyltransferase (C18:1) | Glycerol 3-phosphate + Octadecanoyl-phosphate (n-C18:1) -> 1-octadec-11-enoyl-sn-glycerol 3-phosphate + H+ + Phosphate | cytosol | - | WP_085785420.1 | -
1-octadec-7-enoyl-sn-glycerol 3-phosphate O-acyltransferase (n-C18:1) | 1-octadec-11-enoyl-sn-glycerol 3-phosphate + Cis-octadec-11-enoyl-[acyl-carrier protein] (n-C18:1) -> Acyl carrier protein + 1,2-dioctadec-11-enoyl-sn-glycerol 3-phosphate | cytosol | 2.3.1.51 | WP_085785424.1 | -
CDP-diacylglycerol synthetase (n-C18:1) | CTP + H+ + 1,2-dioctadec-11-enoyl-sn-glycerol 3-phosphate -> CDP-1,2-dioctadec-11-enoylglycerol + Diphosphate | cytosol | 2.7.7.41 | WP_085785911.1 | -
Phosphatidylglycerol synthase (n-C18:1) | CDP-1,2-dioctadec-11-enoylglycerol + Glycerol 3-phosphate -> CMP + H+ + Phosphatidylglycerophosphate (dioctadec-11-enoyl, n-C18:1) | cytosol | 2.7.8.5 | WP_085785399.1 | -
Phosphatidylglycerol phosphate phosphatase (n-C18:1) | H2O + Phosphatidylglycerophosphate (dioctadec-11-enoyl, n-C18:1) -> Phosphatidylglycerol (dioctadec-11-enoyl, n-C18:1) + Phosphate | cytosol | 3.1.3.27 | WP_085786159.1 | -
Diacylglycerol kinase (n-C14:1) | 1,2-Diacyl-sn-glycerol (ditetradec-7-enoyl, n-C14:1) + ATP -> ADP + H+ + 1,2-ditetradec-7-enoyl-sn-glycerol 3-phosphate | cytosol | - | - | -
Diacylglycerol kinase (n-C16:0) | 1,2-Diacyl-sn-glycerol (dihexadecanoyl, n-C16:0) + ATP -> ADP + H+ + 1,2-dihexadecanoyl-sn-glycerol 3-phosphate | cytosol | 2.7.1.107 | - | -
Diacylglycerol kinase (n-C16:1) | 1,2-Diacyl-sn-glycerol (dihexadec-9-enoyl, n-C16:1) + ATP -> ADP + H+ + 1,2-dihexadec-9-enoyl-sn-glycerol 3-phosphate | cytosol | - | - | -
Diacylglycerol kinase (n-C18:0) | 1,2-Diacyl-sn-glycerol (dioctadecanoyl, n-C18:0) + ATP -> ADP + H+ + 1,2-dioctadecanoyl-sn-glycerol 3-phosphate | cytosol | - | - | -
Diacylglycerol kinase (n-C18:1) | 1,2-Diacyl-sn-glycerol (dioctadec-11-enoyl, n-C18:1) + ATP -> ADP + H+ + 1,2-dioctadec-11-enoyl-sn-glycerol 3-phosphate | cytosol | - | - | -
Glycerophosphodiester phosphodiesterase (Glycerophosphocholine) | Sn-Glycero-3-phosphocholine + H2O -> Choline + Glycerol 3-phosphate + H+ | cytosol | 3.1.4.46 | WP_085786988.1 or WP_085787210.1 | -
Glycerol-3-phosphate acyltransferase (C12:0) | Dodecanoyl-ACP (n-C12:0ACP) + Glycerol 3-phosphate -> 1-dodecanoyl-sn-glycerol 3-phosphate + Acyl carrier protein | cytosol | 2.3.1.15 | WP_085785392.1 | -
Glycerol-3-phosphate acyltransferase (C16:0) | Glycerol 3-phosphate + Palmitoyl-ACP (n-C16:0ACP) -> 1-hexadecanoyl-sn-glycerol 3-phosphate + Acyl carrier protein | cytosol | 2.3.1.15 | WP_085785392.1 | -
Glycerol-3-phosphate acyltransferase (C16:1) | Glycerol 3-phosphate + Cis-hexadec-9-enoyl-[acyl-carrier protein] (n-C16:1) -> 1-hexadec-9-enoyl-sn-glycerol 3-phosphate + Acyl carrier protein | cytosol | 2.3.1.15 | WP_085785392.1 | -
Glycerol-3-phosphate acyltransferase (C18:0) | Glycerol 3-phosphate + Octadecanoyl-ACP (n-C18:0ACP) -> 1-octadecanoyl-sn-glycerol 3-phosphate + Acyl carrier protein | cytosol | 2.3.1.15 | WP_085785392.1 | -
Glycerol-3-phosphate acyltransferase (C18:1) | Glycerol 3-phosphate + Cis-octadec-11-enoyl-[acyl-carrier protein] (n-C18:1) -> 1-octadec-11-enoyl-sn-glycerol 3-phosphate + Acyl carrier protein | cytosol | 2.3.1.15 | WP_085785392.1 | -
Glycerol-3-phosphate dehydrogenase (NAD) | Glycerol 3-phosphate + NAD+ <-> Dihydroxyacetone phosphate + H+ + NADH | cytosol | 1.1.1.94 | WP_085785138.1 or WP_085786995.1 | -
Glycerophosphodiester phosphodiesterase (Glycerophosphoethanolamine) | Sn-Glycero-3-phosphoethanolamine + H2O -> Ethanolamine + Glycerol 3-phosphate + H+ | cytosol | 3.1.4.46 | WP_085786988.1 or WP_085787210.1 | -
Glycerophosphodiester phosphodiesterase (Glycerophosphoserine) | Glycerophosphoserine + H2O -> Glycerol 3-phosphate + H+ + L-Serine | cytosol | 3.1.4.46 | WP_085786988.1 or WP_085787210.1 | -
Glycerophosphodiester phosphodiesterase (Glycerophosphoglycerol) | Glycerophosphoglycerol + H2O -> Glycerol + Glycerol 3-phosphate + H+ | cytosol | 3.1.4.46 | WP_085786988.1 or WP_085787210.1 | -
Glycerophosphodiester phosphodiesterase (Glycerophosphoinositol) | Sn-Glycero-3-phospho-1-inositol + H2O -> Glycerol 3-phosphate + H+ + Myo-Inositol | cytosol | 3.1.4.44 | WP_085786988.1 or WP_085787210.1 | -
Lysophospholipase L2 (2-acylglycerophosphotidate, n-C14:0) | 2-tetradecanoyl-sn-glycerol 3-phosphate + H2O -> Glycerol 3-phosphate + 2 H+ + Tetradecanoate (n-C14:0) | cytosol | 3.1.1.5 | - | -
2-acyl-glycerophospho-ethanolamine acyltransferase (n-C14:0) | 2-Acyl-sn-glycero-3-phosphoethanolamine (n-C14:0) + ATP + Tetradecanoate (n-C14:0) -> AMP + Phosphatidylethanolamine (ditetradecanoyl, n-C14:0) + Diphosphate | cytosol | - | - | -
2-acyl-glycerophospho-glycerol acyltransferase (n-C14:0) | 2-Acyl-sn-glycero-3-phosphoglycerol (n-C14:0) + ATP + Tetradecanoate (n-C14:0) -> AMP + Phosphatidylglycerol (ditetradecanoyl, n-C14:0) + Diphosphate | cytosol | - | - | -
Lysophospholipase L2 (2-acylglycerophosphotidate, n-C16:0) | 2-hexadecanoyl-sn-glycerol 3-phosphate + H2O -> Glycerol 3-phosphate + 2 H+ + Hexadecanoate (n-C16:0) | cytosol | 3.1.1.5 | - | -
2-acyl-glycerophospho-ethanolamine acyltransferase (n-C16:0) | 2-Acyl-sn-glycero-3-phosphoethanolamine (n-C16:0) + ATP + Hexadecanoate (n-C16:0) -> AMP + Phosphatidylethanolamine (dihexadecanoyl, n-C16:0) + Diphosphate | cytosol | 2.3.1.40 | - | -
Lysophospholipase L2 (2-acylglycerophosphotidate, n-C16:1) | 2-hexadec-9-enoyl-sn-glycerol 3-phosphate + H2O -> Glycerol 3-phosphate + 2 H+ + Hexadecenoate (n-C16:1) | cytosol | - | - | -
2-acyl-glycerophospho-ethanolamine acyltransferase (n-C16:1) | 2-Acyl-sn-glycero-3-phosphoethanolamine (n-C16:1) + ATP + Hexadecenoate (n-C16:1) -> AMP + Phosphatidylethanolamine (dihexadec-9enoyl, n-C16:1) + Diphosphate | cytosol | - | - | -
Lysophospholipase L2 (2-acylglycerophosphotidate, n-C18:0) | 2-octadecanoyl-sn-glycerol 3-phosphate + H2O -> Glycerol 3-phosphate + 2 H+ + Octadecanoate (n-C18:0) | cytosol | 3.1.1.5 | - | -
2-acyl-glycerophospho-ethanolamine acyltransferase (n-C18:0) | 2-Acyl-sn-glycero-3-phosphoethanolamine (n-C18:0) + ATP + Octadecanoate (n-C18:0) -> AMP + Phosphatidylethanolamine (dioctadecanoyl, n-C18:0) + Diphosphate | cytosol | 2.3.1.40 | - | -
Phosphatidylglycerol phosphate phosphatase (periplasm, n-C14:0) | H2O + Phosphatidylglycerophosphate (didodecanoyl, n-C12:0) -> Phosphatidylglycerol (didodecanoyl, n-C12:0) + Phosphate | periplasm | 3.1.3.27 | WP_085786159.1 | -
Cardiolipin synthase (periplasmic, n-C12:0) | 2 Phosphatidylglycerol (didodecanoyl, n-C12:0) <-> Cardiolipin (tetradodecanoyl, n-C12:0) + Glycerol | periplasm | - | WP_085787182.1 | -
Cardiolipin hydrolase (periplasm, n-C12:0) | Cardiolipin (tetradodecanoyl, n-C12:0) + H2O -> H+ + 1,2-didodecanoyl-sn-glycerol 3-phosphate + Phosphatidylglycerol (didodecanoyl, n-C12:0) | periplasm | - | - | -
Phospholipase A2 (phosphatidate, n-C12:0) (periplasm) | H2O + 1,2-didodecanoyl-sn-glycerol 3-phosphate -> 1-dodecanoyl-sn-glycerol 3-phosphate + Dodecanoate (n-C12:0) + H+ | periplasm | 3.1.1.4 | - | -
Lysophospholipase L1 (2-acylglycerophosphotidate, n-C12:0) (periplasm) | 1-dodecanoyl-sn-glycerol 3-phosphate + H2O -> Dodecanoate (n-C12:0) + Glycerol 3-phosphate + H+ | periplasm | 3.1.1.5 | - | -
Cardiolipin synthase (periplasmic, n-C14:0) | 2 Phosphatidylglycerol (ditetradecanoyl, n-C14:0) <-> Cardiolipin (tetratetradecanoyl, n-C14:0) + Glycerol | periplasm | - | WP_085787182.1 | -
Cardiolipin hydrolase (periplasm, n-C14:0) | Cardiolipin (tetratetradecanoyl, n-C14:0) + H2O -> H+ + 1,2-ditetradecanoyl-sn-glycerol 3-phosphate + Phosphatidylglycerol (ditetradecanoyl, n-C14:0) | periplasm | - | - | -
Phospholipase A1 (phosphatidate, n-C14:0) (periplasm) | H2O + 1,2-ditetradecanoyl-sn-glycerol 3-phosphate -> 2-tetradecanoyl-sn-glycerol 3-phosphate + Tetradecanoate (n-C14:0) | periplasm | 3.1.1.32 | - | -
Phospholipase A1 (phosphatidylglycerol, n-C14:0) (periplasm) | H2O + Phosphatidylglycerol (ditetradecanoyl, n-C14:0) -> 2-Acyl-sn-glycero-3-phosphoglycerol (n-C14:0) + H+ + Tetradecanoate (n-C14:0) | periplasm | - | - | -
Cardiolipin synthase (periplasmic, n-C14:1) | 2 Phosphatidylglycerol (ditetradec-7-enoyl, n-C14:1) <-> Cardiolipin (tetratetradec-7-enoyl, n-C14:1) + Glycerol | periplasm | - | WP_085787182.1 | -
Cardiolipin hydrolase (periplasm, n-C14:1) | Cardiolipin (tetratetradec-7-enoyl, n-C14:1) + H2O -> H+ + 1,2-ditetradec-7-enoyl-sn-glycerol 3-phosphate + Phosphatidylglycerol (ditetradec-7-enoyl, n-C14:1) | periplasm | - | - | -
Phosphatidate phosphatase (periplasmic, n-C14:1) | H2O + 1,2-ditetradec-7-enoyl-sn-glycerol 3-phosphate -> 1,2-Diacyl-sn-glycerol (ditetradec-7-enoyl, n-C14:1) + Phosphate | periplasm | - | - | -
Phospholipase A2 (phosphatidate, n-C14:1) (periplasm) | H2O + 1,2-ditetradec-7-enoyl-sn-glycerol 3-phosphate -> 1-tetradec-7-enoyl-sn-glycerol 3-phosphate + H+ + Tetradecenoate (n-C14:1) | periplasm | 3.1.1.4 | - | -
Lysophospholipase L1 (2-acylglycerophosphotidate, n-C14:1) (periplasm) | 1-tetradec-7-enoyl-sn-glycerol 3-phosphate + H2O -> Glycerol 3-phosphate + H+ + Tetradecenoate (n-C14:1) | periplasm | 3.1.1.5 | - | -
Cardiolipin synthase (periplasmic, n-C16:0) | 2 Phosphatidylglycerol (dihexadecanoyl, n-C16:0) <-> Cardiolipin (tetrahexadecanoyl, n-C16:0) + Glycerol | periplasm | - | WP_085787182.1 | -
Cardiolipin hydrolase (periplasm, n-C16:0) | Cardiolipin (tetrahexadecanoyl, n-C16:0) + H2O -> H+ + 1,2-dihexadecanoyl-sn-glycerol 3-phosphate + Phosphatidylglycerol (dihexadecanoyl, n-C16:0) | periplasm | - | - | -
Phosphatidate phosphatase (periplasmic, n-C16:0) | H2O + 1,2-dihexadecanoyl-sn-glycerol 3-phosphate -> 1,2-Diacyl-sn-glycerol (dihexadecanoyl, n-C16:0) + Phosphate | periplasm | 3.1.3.4 | - | -
Phospholipase A1 (phosphatidate, n-C16:0) (periplasm) | H2O + 1,2-dihexadecanoyl-sn-glycerol 3-phosphate -> 2-hexadecanoyl-sn-glycerol 3-phosphate + Hexadecanoate (n-C16:0) | periplasm | 3.1.1.32 | - | -
Cardiolipin synthase (periplasmic, n-C16:1) | 2 Phosphatidylglycerol (dihexadec-9-enoyl, n-C16:1) <-> Cardiolipin (tetrahexadec-9-enoyl, n-C16:1) + Glycerol | periplasm | - | WP_085787182.1 | -
Cardiolipin hydrolase (periplasm, n-C16:1) | Cardiolipin (tetrahexadec-9-enoyl, n-C16:1) + H2O -> H+ + 1,2-dihexadec-9-enoyl-sn-glycerol 3-phosphate + Phosphatidylglycerol (dihexadec-9-enoyl, n-C16:1) | periplasm | - | - | -
Phosphatidate phosphatase (periplasmic, n-C16:1) | H2O + 1,2-dihexadec-9-enoyl-sn-glycerol 3-phosphate -> 1,2-Diacyl-sn-glycerol (dihexadec-9-enoyl, n-C16:1) + Phosphate | periplasm | - | - | -
Phospholipase A1 (phosphatidate, n-C16:1) (periplasm) | H2O + 1,2-dihexadec-9-enoyl-sn-glycerol 3-phosphate -> 2-hexadec-9-enoyl-sn-glycerol 3-phosphate + Hexadecenoate (n-C16:1) | periplasm | - | - | -
Cardiolipin synthase (periplasmic, n-C18:0) | 2 Phosphatidylglycerol (dioctadecanoyl, n-C18:0) <-> Cardiolipin (tetraoctadecanoyl, n-C18:0) + Glycerol | periplasm | - | WP_085787182.1 | -
Cardiolipin hydrolase (periplasm, n-C18:0) | Cardiolipin (tetraoctadecanoyl, n-C18:0) + H2O -> H+ + 1,2-dioctadecanoyl-sn-glycerol 3-phosphate + Phosphatidylglycerol (dioctadecanoyl, n-C18:0) | periplasm | - | - | -
Phosphatidate phosphatase (periplasmic, n-C18:0) | H2O + 1,2-dioctadecanoyl-sn-glycerol 3-phosphate -> 1,2-Diacyl-sn-glycerol (dioctadecanoyl, n-C18:0) + Phosphate | periplasm | - | - | -
Phospholipase A1 (phosphatidate, n-C18:0) (periplasm) | H2O + 1,2-dioctadecanoyl-sn-glycerol 3-phosphate -> 2-octadecanoyl-sn-glycerol 3-phosphate + Octadecanoate (n-C18:0) | periplasm | 3.1.1.32 | - | -
Phospholipase A2 (phosphatidate, n-C18:0) (periplasm) | H2O + 1,2-dioctadecanoyl-sn-glycerol 3-phosphate -> 1-octadecanoyl-sn-glycerol 3-phosphate + H+ + Octadecanoate (n-C18:0) | periplasm | 3.1.1.4 | - | -
Lysophospholipase L1 (2-acylglycerophosphotidate, n-C18:0) (periplasm) | 1-octadecanoyl-sn-glycerol 3-phosphate + H2O -> Glycerol 3-phosphate + H+ + Octadecanoate (n-C18:0) | periplasm | 3.1.1.5 | - | -
Cardiolipin synthase (periplasmic, n-C18:1) | 2 Phosphatidylglycerol (dioctadec-11-enoyl, n-C18:1) <-> Cardiolipin (tetraoctadec-11-enoyl, n-C18:1) + Glycerol | periplasm | - | WP_085787182.1 | -
Cardiolipin hydrolase (periplasm, n-C18:1) | Cardiolipin (tetraoctadec-11-enoyl, n-C18:1) + H2O -> H+ + 1,2-dioctadec-11-enoyl-sn-glycerol 3-phosphate + Phosphatidylglycerol (dioctadec-11-enoyl, n-C18:1) | periplasm | - | - | -
Phosphatidate phosphatase (periplasmic, n-C18:1) | H2O + 1,2-dioctadec-11-enoyl-sn-glycerol 3-phosphate -> 1,2-Diacyl-sn-glycerol (dioctadec-11-enoyl, n-C18:1) + Phosphate | periplasm | - | - | -
Phospholipase A2 (phosphatidate, n-C18:1) (periplasm) | H2O + 1,2-dioctadec-11-enoyl-sn-glycerol 3-phosphate -> 1-octadec-11-enoyl-sn-glycerol 3-phosphate + H+ + Octadecenoate (n-C18:1) | periplasm | - | - | -
Lysophospholipase L1 (2-acylglycerophosphotidate, n-C18:1) (periplasm) | 1-octadec-11-enoyl-sn-glycerol 3-phosphate + H2O -> Glycerol 3-phosphate + H+ + Octadecenoate (n-C18:1) | periplasm | - | - | -
Phospholipase A2 (phosphatidylglycerol, n-C18:1) (periplasm) | H2O + Phosphatidylglycerol (dioctadec-11-enoyl, n-C18:1) -> 1-Acyl-sn-glycero-3-phosphoglycerol (n-C18:1) + H+ + Octadecenoate (n-C18:1) | periplasm | - | - | -
Lysophospholipase L1 (2-acylglycerophosphoglycerol, n-C18:1) (periplasm) | 1-Acyl-sn-glycero-3-phosphoglycerol (n-C18:1) + H2O -> Glycerophosphoglycerol + H+ + Octadecenoate (n-C18:1) | periplasm | - | - | -
Phosphatidylglycerol phosphate phosphatase (periplasm, n-C14:0) | H2O + Phosphatidylglycerophosphate (ditetradecanoyl, n-C14:0) -> Phosphatidylglycerol (ditetradecanoyl, n-C14:0) + Phosphate | periplasm | - | - | -
Phosphatidylglycerol phosphate phosphatase (periplasm, n-C14:1) | H2O + Phosphatidylglycerophosphate (ditetradec-7-enoyl, n-C14:1) -> Phosphatidylglycerol (ditetradec-7-enoyl, n-C14:1) + Phosphate | periplasm | - | - | -
Phosphatidylglycerol phosphate phosphatase (periplasm, n-C16:0) | H2O + Phosphatidylglycerophosphate (dihexadecanoyl, n-C16:0) -> Phosphatidylglycerol (dihexadecanoyl, n-C16:0) + Phosphate | periplasm | 3.1.3.27 | WP_085786159.1 | -
Phosphatidylglycerol phosphate phosphatase (periplasm, n-C16:1) | H2O + Phosphatidylglycerophosphate (dihexadec-9-enoyl, n-C16:1) -> Phosphatidylglycerol (dihexadec-9-enoyl, n-C16:1) + Phosphate | periplasm | 3.1.3.27 | WP_085786159.1 | -
Phosphatidylglycerol phosphate phosphatase (periplasm, n-C18:0) | H2O + Phosphatidylglycerophosphate (dioctadecanoyl, n-C18:0) -> Phosphatidylglycerol (dioctadecanoyl, n-C18:0) + Phosphate | periplasm | 3.1.3.27 | WP_085786159.1 | -
Phosphatidylglycerol phosphate phosphatase (periplasm, n-C18:1) | H2O + Phosphatidylglycerophosphate (dioctadec-11-enoyl, n-C18:1) -> Phosphatidylglycerol (dioctadec-11-enoyl, n-C18:1) + Phosphate | periplasm | 3.1.3.27 | WP_085786159.1 | -
Phospholipase A1 (phosphatidylethanolamine, n-C12:0) (periplasm) | H2O + Phosphatidylethanolamine (didodecanoyl, n-C12:0) -> 2-Acyl-sn-glycero-3-phosphoethanolamine (n-C12:0) + Dodecanoate (n-C12:0) + H+ | periplasm | - | - | -
Phospholipase A1 (phosphatidylethanolamine, n-C14:0) (periplasm) | H2O + Phosphatidylethanolamine (ditetradecanoyl, n-C14:0) -> 2-Acyl-sn-glycero-3-phosphoethanolamine (n-C14:0) + H+ + Tetradecanoate (n-C14:0) | periplasm | - | - | -
Phospholipase A1 (phosphatidylethanolamine, n-C16:0) (periplasm) | H2O + Phosphatidylethanolamine (dihexadecanoyl, n-C16:0) -> 2-Acyl-sn-glycero-3-phosphoethanolamine (n-C16:0) + H+ + Hexadecanoate (n-C16:0) | periplasm | 3.1.1.32 | - | -
Phospholipase A1 (phosphatidylethanolamine, n-C16:1) (periplasm) | H2O + Phosphatidylethanolamine (dihexadec-9enoyl, n-C16:1) -> 2-Acyl-sn-glycero-3-phosphoethanolamine (n-C16:1) + H+ + Hexadecenoate (n-C16:1) | periplasm | - | - | -
Phospholipase A1 (phosphatidylethanolamine, n-C18:0) (periplasm) | H2O + Phosphatidylethanolamine (dioctadecanoyl, n-C18:0) -> 2-Acyl-sn-glycero-3-phosphoethanolamine (n-C18:0) + H+ + Octadecanoate (n-C18:0) | periplasm | 3.1.1.32 | - | -
Phospholipase A1 (phosphatidylethanolamine, n-C18:1) (periplasm) | H2O + Phosphatidylethanolamine (dioctadec-11-enoyl, n-C18:1) -> 2-Acyl-sn-glycero-3-phosphoethanolamine (n-C18:1) + H+ + Octadecenoate (n-C18:1) | periplasm | - | - | -
Sulfite reductase | 5 H+ + 3 NADH + Sulfite -> 3 H2O + Hydrogen sulfide + 3 NAD+ | cytosol | - | - | -